Xam_Biomass&Xanthan(completed_mar15)_model (davidoctaviobotero/Xpm_metabolic_model): Inorganic Ion Transport and Metabolism
Organism: Xanthomonas phaseoli pv. manihotis str. CIO151
3 reactions and 1 gene.
The model file names no subsystems; reactions are grouped by the subsystem or pathway that their identifiers have in BiGG, VMH, KEGG or MetaCyc, so a group may be only a fragment of its pathway.

- Calcium [extracellular space] + H+ [cytosol] → Calcium [cytosol] + H+ [extracellular space]. Calcium (Ca+2) transport out via proton antiport, encoded by unknown gene.
- ATP C10H12N5O13P3 [cytosol] + Copper [extracellular space] + H2O [cytosol] → ADP C10H12N5O10P2 [cytosol] + Copper [cytosol] + H+ [cytosol] + Phosphate [cytosol]. Copper (Cu+2) ABC transporter (EC 3.6.3, 3.6.3.4), encoded by unknown gene.
- H+ [extracellular space] + Manganese [extracellular space] → H+ [cytosol] + Manganese [cytosol]. Manganese (Mn+2) transport out via proton antiport, encoded by 1185660.4.peg.2366.